Lipopolysaccharide biosynthesis in Bacteroides fragilis ERR2221298
Subsystem of AGORA2 Bacteroides fragilis ERR2221298, a genome-scale metabolic model of Bacteroides fragilis ERR2221298, version 2.01. It holds 30 reactions and 13 genes.

1. 3-deoxy-D-manno-octulosonic-acid 8-phosphate synthease, reversible, EC 2.5.1.55
   D-Arabinose 5-phosphate + H2O + Phosphoenolpyruvate <-> 3-Deoxy-D-manno-octulosonate 8-phosphate + phosphate  (cytosol)
   Genes: ERR2221298.contigs.RAST.CDS.2332
   MetaNetX MNXR3176

2. 3-deoxy-manno-octulosonate-8-phosphatase, EC 3.1.3.45
   H2O + 3-Deoxy-D-manno-octulosonate 8-phosphate -> 3-Deoxy-D-manno-2-octulosonate + phosphate  (cytosol)
   Genes: ERR2221298.contigs.RAST.CDS.3695
   MetaNetX MNXR3175

3. 3-deoxy-manno-octulosonate cytidylyltransferase, EC 2.7.7.38
   CTP + 3-Deoxy-D-manno-2-octulosonate -> CMP-3-deoxy-D-manno-octulosonate + Diphosphate  (cytosol)
   Genes: ERR2221298.contigs.RAST.CDS.4340
   MetaNetX MNXR69298

4. 3-deoxy-D-manno-octulosonic acid transferase, EC 2.4.99.13
   CMP-3-deoxy-D-manno-octulosonate + KDO-lipid IV(A) <-> CMP + H+ + KDO(2)-lipid IV(A)  (cytosol)
   MetaNetX MNXR3620

5. Endotoxin Synthesis (lauroyl transferase), EC 2.3.1.-
   Dodecanoyl-ACP (n-C12:0ACP) + KDO(2)-lipid IV(A) -> acyl carrier protein + KDO(2)-lipid IV(A) with laurate  (cytosol)
   Genes: ERR2221298.contigs.RAST.CDS.3381
   MetaNetX MNXR37169

6. Endotoxin Synthesis (myristoyl transferase), EC 2.3.1.-
   KDO(2)-lipid IV(A) with laurate + Myristoyl-ACP (n-C14:0ACP) -> acyl carrier protein + KDO(2)-lipid (A)  (cytosol)
   MetaNetX MNXR26675

7. heptosyltransferase I (LPS core synthesis), EC 2.4.1.-
   ADP-L-glycero-D-manno-heptose + KDO(2)-lipid (A) -> ADP + H+ + heptosyl-kdo2-lipidA  (cytosol)
   MetaNetX MNXR2941

8. heptosyltransferase II (LPS core synthesis), EC 2.4.1.-
   ADP-L-glycero-D-manno-heptose + heptosyl-kdo2-lipidA -> ADP + H+ + heptosyl-heptosyl-kdo2-lipidA  (cytosol)
   MetaNetX MNXR2942

9. LPS heptose kinase I (LPS core synthesis), EC 2.7.1.166
   ATP + heptosyl-heptosyl-kdo2-lipidA -> ADP + H+ + phospho-heptosyl-heptosyl-kdo2-lipidA  (cytosol)
   MetaNetX MNXR69227

10. heptosyltransferase III (LPS core synthesis), EC 2.4.1.-
   ADP-L-glycero-D-manno-heptose + phospho-heptosyl-heptosyl-kdo2-lipidA -> ADP + H+ + heptosyl-phospho-heptosyl-heptosyl-kdo2-lipidA  (cytosol)
   MetaNetX MNXR83108

11. LPS heptose kinase II (LPS core synthesis), EC 2.7.1.167
   ATP + heptosyl-phospho-heptosyl-heptosyl-kdo2-lipidA -> ADP + H+ + phospho-heptosyl-phospho-heptosyl-heptosyl-kdo2-lipidA  (cytosol)
   MetaNetX MNXR69228

12. 3-deoxy-D-manno-octulosonic acid transferase III (LPS core biosynthesis), EC 2.4.99.12
   CMP-3-deoxy-D-manno-octulosonate + phospho-heptosyl-phospho-heptosyl-heptosyl-kdo2-lipidA -> CMP + H+ + kdo-phospho-heptosyl-phospho-heptosyl-heptosyl-kdo2-lipidA  (cytosol)
   MetaNetX MNXR69478

13. rhamnosyltransferase I (LPS core biosynthesis), EC 2.4.1.-
   dTDP-L-rhamnose + kdo-phospho-heptosyl-phospho-heptosyl-heptosyl-kdo2-lipidA -> dTDP + H+ + inner core oligosaccharide lipid A (E coli)  (cytosol)
   MetaNetX MNXR94267

14. glucosyltransferase I (LPS core synthesis), EC 2.4.1.-
   inner core oligosaccharide lipid A (E coli) + UDPglucose -> glucosyl-inner core oligosaccharide lipid A + H+ + UDP  (cytosol)
   MetaNetX MNXR94192

15. galactosyltransferase I (LPS core synthesis), EC 2.4.1.-
   glucosyl-inner core oligosaccharide lipid A + UDPglucose -> galactosyl-glucosyl-inner core oligosaccharide lipid A + H+ + UDP  (cytosol)
   MetaNetX MNXR69104

16. glucosyltransferase II (LPS core synthesis), EC 2.4.1.-
   galactosyl-glucosyl-inner core oligosaccharide lipid A + UDPglucose -> glucosyl-galactosyl-glucosyl-inner core oligosaccharide lipid A + H+ + UDP  (cytosol)
   MetaNetX MNXR69158

17. glucosyltransferase III (LPS core synthesis), EC 2.4.1.-
   glucosyl-galactosyl-glucosyl-inner core oligosaccharide lipid A + UDPglucose -> glucosyl-glucosyl-galactosyl-glucosyl-inner core oligosaccharide lipid A + H+ + UDP  (cytosol)
   MetaNetX MNXR69159

18. heptosyltransferase IV (LPS core synthesis), EC 2.4.1.56
   ADP-L-glycero-D-manno-heptose + glucosyl-glucosyl-galactosyl-glucosyl-inner core oligosaccharide lipid A -> ADP + core oligosaccharide lipid A + H+  (cytosol)
   MetaNetX MNXR83109

19. 3-deoxy-D-manno-octulosonic acid transferase, EC 2.4.99.12
   CMP-3-deoxy-D-manno-octulosonate + 2,3,23-Tetrakis(beta-hydroxymyristoyl)-D-glucosaminyl-1,6-beta-D-glucosamine 1,4-bisphosphate -> CMP + H+ + KDO-lipid IV(A)  (cytosol)
   MetaNetX MNXR3619

20. sedoheptulose 7-phosphate isomerase (reversible), EC 5.3.1.-
   Sedoheptulose 7-phosphate <-> D-Glycero-D-manno-heptose 7-phosphate  (cytosol)
   MetaNetX MNXR19002

21. D-glycero-D-manno-heptose 7-phosphate kinase, EC 2.7.1.167, 2.7.7.70
   ATP + D-Glycero-D-manno-heptose 7-phosphate -> ADP + D-Glycero-D-manno-heptose 1,7-bisphosphate + H+  (cytosol)
   MetaNetX MNXR58824

22. D-glycero-D-manno-heptose 1,7-bisphosphate phosphatase, EC 3.1.3.82, 3.1.3.83
   D-Glycero-D-manno-heptose 1,7-bisphosphate + H2O -> D-Glycero-D-manno-heptose 1-phosphate + phosphate  (cytosol)
   MetaNetX MNXR2786

23. D-glycero-D-manno-hepose 1-phosphate adenyltransferase, EC 2.7.1.167, 2.7.7.70
   ATP + D-Glycero-D-manno-heptose 1-phosphate + H+ -> ADP-D-glycero-D-manno-heptose + Diphosphate  (cytosol)
   MetaNetX MNXR74523

24. ADP-D-glycero-D-manno-heptose epimerase, EC 5.1.3.20
   ADP-D-glycero-D-manno-heptose -> ADP-L-glycero-D-manno-heptose  (cytosol)
   MetaNetX MNXR74422

25. dTDP-4-dehydrorhamnose reductase, reversible, EC 1.1.1.133
   dTDP-4-dehydro-6-deoxy-L-mannose(2-) + H+ + NADPH <-> dTDP-L-rhamnose + NADP+  (cytosol)
   Genes: ERR2221298.contigs.RAST.CDS.3970 or ERR2221298.contigs.RAST.CDS.1722 or ERR2221298.contigs.RAST.CDS.3 or ERR2221298.contigs.RAST.CDS.4312
   MetaNetX MNXR69950

26. UDP-3-O-acetylglucosamine deacetylase, EC 3.5.1.108
   H2O + UDP-3-O-(3-hydroxytetradecanoyl)-N-acetylglucosamine -> Acetate + UDP-3-O-(3-hydroxytetradecanoyl)-D-glucosamine  (cytosol)
   MetaNetX MNXR56025

27. UDP-3-O-(3-hydroxymyristoyl)glucosamine acyltransferase, EC 2.3.1.191
   (R)-3-Hydroxytetradecanoyl-[acyl-carrier protein] + UDP-3-O-(3-hydroxytetradecanoyl)-D-glucosamine -> acyl carrier protein + H+ + UDP-2,3-bis(3-hydroxytetradecanoyl)glucosamine  (cytosol)
   Genes: ERR2221298.contigs.RAST.CDS.142
   MetaNetX MNXR38093

28. Lipid A disaccaride synthase, EC 2.4.1.182
   2,3-Bis(3-hydroxytetradecanoyl)-beta-D-glucosaminyl 1-phosphate + UDP-2,3-bis(3-hydroxytetradecanoyl)glucosamine -> H+ + Lipid A Disaccharide + UDP  (cytosol)
   Genes: ERR2221298.contigs.RAST.CDS.1001 or ERR2221298.contigs.RAST.CDS.2506
   MetaNetX MNXR55674

29. Tetraacyldisaccharide 4kinase, EC 2.7.1.130
   ATP + Lipid A Disaccharide -> ADP + H+ + 2,3,23-Tetrakis(beta-hydroxymyristoyl)-D-glucosaminyl-1,6-beta-D-glucosamine 1,4-bisphosphate  (cytosol)
   Genes: ERR2221298.contigs.RAST.CDS.3010
   MetaNetX MNXR5010

30. UDP-sugar hydrolase, EC 3.6.1.45
   H2O + UDP-2,3-bis(3-hydroxytetradecanoyl)glucosamine -> 2 H+ + 2,3-Bis(3-hydroxytetradecanoyl)-beta-D-glucosaminyl 1-phosphate + UMP  (cytosol)
   Genes: ERR2221298.contigs.RAST.CDS.1892
   MetaNetX MNXR5314